Glycolysis in Anopheles coluzzii

Class: Carbohydrate degradation. Proteins placed by automatic annotation (unreviewed entries).

Sub-pathway: D-glyceraldehyde 3-phosphate and glycerone phosphate from D-glucose
Step 1 of 4: hexokinase (EC 2.7.1.1); glucokinase (EC 2.7.1.2); mannokinase (EC 2.7.1.7). Genes: ACON029633 (A0A6E8WAL6)
  D-glucose + ATP = D-glucose 6-phosphate + ADP + H(+) [RHEA:17825]
  a D-hexose + ATP = a D-hexose 6-phosphate + ADP + H(+) [RHEA:22740]
  D-fructose + ATP = D-fructose 6-phosphate + ADP + H(+) [RHEA:16125]
  D-mannose + ATP = D-mannose 6-phosphate + ADP + H(+) [RHEA:11028]
Step 2 of 4: glucose-6-phosphate isomerase (EC 5.3.1.9). Genes: pgi (A0A6E8W5Q1)
  alpha-D-glucose 6-phosphate = beta-D-fructose 6-phosphate [RHEA:11816]
Step 3 of 4: 6-phosphofructokinase (EC 2.7.1.11). Genes: ACON007642 (A0A6E8VSY7)
  beta-D-fructose 6-phosphate + ATP = beta-D-fructose 1,6-bisphosphate + ADP + H(+) [RHEA:16109]
Step 4 of 4: fructose-bisphosphate aldolase (EC 4.1.2.13). Genes: ACON002564 (A0A6E8V2B1)
  beta-D-fructose 1,6-bisphosphate = D-glyceraldehyde 3-phosphate + dihydroxyacetone phosphate [RHEA:14729]

Sub-pathway: D-glyceraldehyde 3-phosphate from glycerone phosphate
Step 1 of 1: triose-phosphate isomerase (EC 5.3.1.1). Genes: ACON001630 (A0A182L9S9)
  D-glyceraldehyde 3-phosphate = dihydroxyacetone phosphate [RHEA:18585]

Sub-pathway: pyruvate from D-glyceraldehyde 3-phosphate
Step 1 of 5: glyceraldehyde-3-phosphate dehydrogenase (phosphorylating) (EC 1.2.1.12); glyceraldehyde-3-phosphate dehydrogenase (NAD(P)(+)) (phosphorylating) (EC 1.2.1.59). Genes: ACON009623 (A0A182L624)
  D-glyceraldehyde 3-phosphate + phosphate + NAD(+) = (2R)-3-phospho-glyceroyl phosphate + NADH + H(+) [RHEA:10300]
Step 2 of 5: phosphoglycerate kinase (EC 2.7.2.3). Genes: ACON008802 (A0A6E8VXU2)
  (2R)-3-phosphoglycerate + ATP = (2R)-3-phospho-glyceroyl phosphate + ADP [RHEA:14801]

Not placed at a step:
Other members. Genes: ACON007827 (A0A6E8VTL5)
